AGORA2 Odoribacter laneus YIT 12061: Respiration
Organism: Odoribacter laneus YIT 12061
10 reactions and 4 genes.
Reactions are grouped by the subsystem they have in other AGORA2 strains.

1. ATP synthase (four protons for one ATP), periplasmatic
   ADP [cytoplasm] + 4 H+ [periplasm] + phosphate [cytoplasm] => ATP [cytoplasm] + H2O [cytoplasm] + 3 H+ [cytoplasm]

2. cytochrome oxidase bd (ubiquinol-8: 2 protons), periplasmatic
   2 H+ [cytoplasm] + 0.5 O2 [cytoplasm] + Ubiquinol-8 [cytoplasm] => H2O [cytoplasm] + 2 H+ [periplasm] + Ubiquinone-8 [cytoplasm]

3. Fe2 NAD oxidoreductase
   2 Fe2+ + H+ + NAD+ <=> 2 Fe3+ + NADH  (cytoplasm)
   Genes: g.27487.CDS.3255 or g.27487.CDS.2944
   MetaNetX MNXR7459

4. flavin reductase (NAD), EC 1.5.1.36, 1.5.1.41
   H+ + NADH + Riboflavin => NAD+ + Reduced riboflavin  (cytoplasm)
   Genes: g.27487.CDS.597
   MetaNetX MNXR82867

5. hydrogenase (ubiquinone-8: 2 protons), periplasmatic
   Hydrogen [cytoplasm] + 2 H+ [cytoplasm] + Ubiquinone-8 [cytoplasm] => 2 H+ [periplasm] + Ubiquinol-8 [cytoplasm]

6. NADH dehydrogenase (ubiquinone-8 ), EC 1.6.5.3
   H+ + NADH + Ubiquinone-8 => NAD+ + Ubiquinol-8  (cytoplasm)
   Genes: g.27487.CDS.493
   MetaNetX MNXR83430

7. NADH dehydrogenase (ubiquinone-8 & 3.5 protons), periplasmatic
   4.5 H+ [cytoplasm] + NADH [cytoplasm] + Ubiquinone-8 [cytoplasm] => 3.5 H+ [periplasm] + NAD+ [cytoplasm] + Ubiquinol-8 [cytoplasm]

8. NADH dehydrogenase (demethylmenaquinone-8 & 0 protons), EC 1.6.5.3
   2-Demethylmenaquinone 8 + H+ + NADH => 2-Demethylmenaquinol 8 + NAD+  (cytoplasm)
   Genes: g.27487.CDS.493
   MetaNetX MNXR26765

9. cytochrome oxidase bd (menaquinol-8: 2 protons), periplasmatic
   2 H+ [cytoplasm] + Menaquinol 8 [cytoplasm] + 0.5 O2 [cytoplasm] => H2O [cytoplasm] + 2 H+ [periplasm] + Menaquinone 8 [cytoplasm]

10. NADH dehydrogenase (menaquinone-8 & 0 protons), EC 1.6.5.3
   H+ + Menaquinone 8 + NADH => Menaquinol 8 + NAD+  (cytoplasm)
   Genes: g.27487.CDS.493
   MetaNetX MNXR83428